Organism: Luteimonas chenhongjianii 100111, genome GCF_002327105.1 (Gammaproteobacteria); 9 of 18 orthologous groups of one pathway present.

- GpsA, Glycerol-3-phosphate dehydrogenase (COG0240; EC 1.1.1.94): CNR27_RS02310 (WP_096296755.1, 336 aa)
- LldD, Isopentenyl-diphosphate delta-isomerase (COG1304; EC 5.3.3.2): CNR27_RS10995 (WP_096298742.1, 358 aa)
- Dxr, 1-deoxy-D-xylulose 5-phosphate reductoisomerase (COG0743; EC 1.1.1.267): CNR27_RS11870 (WP_096299040.1, 398 aa)
- IspA, Geranylgeranyl pyrophosphate synthase (COG0142; EC 2.5.1.10): CNR27_RS11000 (WP_096298744.1, 295 aa), CNR27_RS11940 (WP_245815615.1, 296 aa), CNR27_RS12525 (WP_096299256.1, 332 aa)
- IspD, 2-C-methyl-D-erythritol 4-phosphate cytidylyltransferase (COG1211; EC 2.7.7.60): CNR27_RS06670 (WP_096297489.1, 229 aa)
- IspE, 4-diphosphocytidyl-2-C-methyl-D-erythritol 2-phosphate synthase (COG1947; EC 2.7.1.148): CNR27_RS06075 (WP_096297392.1, 288 aa)
- IspF, 2-C-methyl-D-erythritol 2,4-cyclodiphosphate synthase (COG0245; EC 4.6.1.12): CNR27_RS06675 (WP_096300386.1, 166 aa)
- IspG, 4-hydroxy-3-methylbut-2-enyl diphosphate synthase IspG/GcpE (COG0821; EC 1.17.7.1;EC 1.17.7.3): CNR27_RS08180 (WP_096297822.1, 430 aa)
- IspH, 4-Hydroxy-3-methylbut-2-enyl diphosphate reductase IspH (COG0761; EC 1.17.7.4): CNR27_RS07390 (WP_096297607.1, 316 aa)
Not found in this genome: GlpA (COG0578), DAK1 (COG2376), GldA (COG0371), PksG (COG3425), HMG1 (COG1257), ERG12 (COG1577), ERG8 (COG3890), MVD1 (COG3407), Idi (COG1443)

Pathway or system: Isoprenoid biosynthesis.
